# Bacterial invasion of epithelial cells - Polyodon spathula (Mississippi paddlefish)
KEGG pathway pspa05100
Organism: Polyodon spathula (Mississippi paddlefish) (Eukaryotes > Animals > Fishes > other Actinopterygii)
Genes are placed on KEGG's reference pathway by orthology. The organism may not use every step.
Class: Human Diseases > Infectious disease: bacterial

[Interactions and regulation (reference wiring, genes placed by orthology)]
121296306 [CDH1]/121325617 [CDH1] activates 121313013 [CTNNB1]/121314633 [CTNNB1].
121313013 [CTNNB1]/121314633 [CTNNB1] is linked to 121297395 [CTNNA] group (121297395 [CTNNA], 121317743 [CTNNA], 121324499 [CTNNA], 121325624 [CTNNA], 121331156 [CTNNA]) and arhgap10/121296876 [ARHGAP10] (relation type not given).
arhgap10/121296876 [ARHGAP10] activates 121294181 [ACTB_G1] group (121294181 [ACTB_G1], 121295310 [ACTB_G1], 121296069 [ACTB_G1], 121300962 [ACTB_G1]).
cbl/121302617 [CBL] ubiquitinates 121318228 [MET]/121319884 [MET].
121318228 [MET]/121319884 [MET] phosphorylates 121297028 [GAB1]/121321037 [GAB1].
121297028 [GAB1]/121321037 [GAB1] activates 121300582 [PIK3R1_2_3] group (121300582 [PIK3R1_2_3], 121300755 [PIK3R1_2_3], 121301490 [PIK3R1_2_3], 121317026 [PIK3R1_2_3], 121326688 [PIK3R1_2_3], 121330558 [PIK3R1_2_3], 121305638 [PIK3CA_B_D], 121323116 [PIK3CA_B_D], 121323146 [PIK3CA_B_D], 121326758 [PIK3CA_B_D], 121327018 [PIK3CA_B_D], 121328810 [PIK3CA_B_D], 121329032 [PIK3CA_B_D]) and crk/121297140 [CRK]/121299985 [CRK].
121300582 [PIK3R1_2_3] group activates cdc42 group (cdc42, 121296521 [CDC42], 121325747 [CDC42], 121328533 [CDC42]).
cdc42 group activates wasla/121318321 [WASL]/si:dkey-197j19.6.
wasla/121318321 [WASL]/si:dkey-197j19.6 activates arpc1b group (arpc1b, 121310052 [ACTR2], 121310053 [ACTR2], 121316120 [ACTR2], 121317244 [ACTR2], 121310187 [ACTR3], 121314056 [ACTR3], 121322367 [ACTR3], 121322931 [ACTR3], 121303547 [ARPC5], 121303631 [ARPC5], 121327263 [ARPC5], 121331020 [ARPC5], 121297196 [ARPC3], 121300050 [ARPC3], 121296009 [ARPC1A_B], 121301041 [ARPC1A_B], 121301216 [ARPC1A_B], 121331286 [ARPC1A_B], 121321930 [ARPC2], 121322817 [ARPC2]).
arpc1b group activates 121294181 [ACTB_G1] group.
crk/121297140 [CRK]/121299985 [CRK] activates 121321739 [DOCK1]/121326054 [DOCK1].
121321739 [DOCK1]/121326054 [DOCK1] activates 121301266 [RAC1]/121330795 [RAC1].
121301266 [RAC1]/121330795 [RAC1] activates wasf2/121315355 [WASF1]/121317563 [WASF1].
wasf2/121315355 [WASF1]/121317563 [WASF1] activates arpc1b group.
121297902 [SRC]/121319190 [SRC] activates 121294676 [CTTN] group (121294676 [CTTN], 121317963 [CTTN], 121320128 [CTTN], 121329867 [CTTN]) and 121313706 [PTK2]/121315174 [PTK2].
121294676 [CTTN] group activates dnm3a group (dnm3a, 121303525 [DNM1_3], 121307062 [DNM1_3], 121330904 [DNM1_3], 121304497 [DNM2], 121310203 [DNM2]).
121313706 [PTK2]/121315174 [PTK2] activates bcar1/121325511 [BCAR1].
bcar1/121325511 [BCAR1] phosphorylates 121297073 [PXN] group (121297073 [PXN], 121300236 [PXN], 121307750 [PXN], 121307781 [PXN]).
121297073 [PXN] group activates 121294181 [ACTB_G1] group.
121322143 [FN1]/121323388 [FN1] activates itga5/121311140 [ITGB1]/121314092 [ITGB1].
itga5/121311140 [ITGB1]/121314092 [ITGB1] activates ilk/121327760 [ILK].
ilk/121327760 [ILK] phosphorylates 121297073 [PXN] group.
121322772 [ARHGEF26] activates 121318727 [RHOG].
121318727 [RHOG] activates elmo3.
elmo3 activates 121321739 [DOCK1]/121326054 [DOCK1].
121298068 [RHOA] group (121298068 [RHOA], 121300002 [RHOA], 121305409 [RHOA], 121328543 [RHOA], 121328614 [RHOA]) activates 121294181 [ACTB_G1] group.
121321810 [VCL]/121325833 [VCL] activates 121294181 [ACTB_G1] group.

[Genes]
121305638: phosphatidylinositol 4,5-bisphosphate 3-kinase catalytic subunit alpha isoform-like [K00922; EC 2.7.1.153]
121323116: phosphatidylinositol 4,5-bisphosphate 3-kinase catalytic subunit alpha isoform-like [K00922; EC 2.7.1.153]
121323146: phosphatidylinositol 4,5-bisphosphate 3-kinase catalytic subunit beta isoform-like [K00922; EC 2.7.1.153]
121326758: phosphatidylinositol 4,5-bisphosphate 3-kinase catalytic subunit beta isoform-like isoform X1 [K00922; EC 2.7.1.153]
121327018: phosphatidylinositol 4,5-bisphosphate 3-kinase catalytic subunit alpha isoform [K00922; EC 2.7.1.153]
121328810: phosphatidylinositol 4,5-bisphosphate 3-kinase catalytic subunit delta isoform-like [K00922; EC 2.7.1.153]
121329032: phosphatidylinositol 4,5-bisphosphate 3-kinase catalytic subunit delta isoform-like [K00922; EC 2.7.1.153]
121303525: dynamin-1 isoform X1 [K01528; EC 3.6.5.5]
121307062: dynamin-1-like isoform X1 [K01528; EC 3.6.5.5]
dnm3a (121327052): LOW QUALITY PROTEIN: dynamin 3a [K01528; EC 3.6.5.5]
121330904: LOW QUALITY PROTEIN: dynamin-3-like [K01528; EC 3.6.5.5]
121313013: catenin beta 1 [K02105]
121314633: catenin beta 1 [K02105]
121300582: phosphatidylinositol 3-kinase regulatory subunit alpha-like isoform X1 [K02649]
121300755: phosphatidylinositol 3-kinase regulatory subunit gamma-like isoform X1 [K02649]
121301490: phosphatidylinositol 3-kinase regulatory subunit gamma-like isoform X1 [K02649]
121317026: phosphatidylinositol 3-kinase regulatory subunit alpha isoform X1 [K02649]
121326688: phosphatidylinositol 3-kinase regulatory subunit gamma isoform X1 [K02649]
121330558: phosphatidylinositol 3-kinase regulatory subunit gamma-like isoform X1 [K02649]
121301266: Ras-related C3 botulinum toxin substrate 1 [K04392]
121330795: Ras-related C3 botulinum toxin substrate 1 [K04392]
121296521: cell division control protein 42 homolog [K04393]
121325747: cell division control protein 42 homolog [K04393]
121328533: cell division control protein 42 homolog isoform X1 [K04393]
cdc42 (121328616): cell division control protein 42 homolog isoform X1 [K04393]
121297140: C-crk adapter molecule crk [K04438]
121299985: C-crk adapter molecule crk [K04438]
crk (121308658): adapter molecule crk isoform X1 [K04438]
121298068: Ras homolog gene family, member A [K04513]
121300002: Ras homolog gene family, member A [K04513]
121305409: Ras homolog gene family, member A [K04513]
121328543: Ras homolog gene family, member A [K04513]
121328614: Ras homolog gene family, member A [K04513]
cltb (121297580): clathrin light chain B [K04645]
121325021: clathrin light chain B [K04645]
121299905: clathrin heavy chain 1-like [K04646]
121302617: E3 ubiquitin-protein ligase CBL-B-A-like [K04707; EC 2.3.2.27]
cbl (121309453): E3 ubiquitin-protein ligase CBL isoform X1 [K04707; EC 2.3.2.27]
121318228: hepatocyte growth factor receptor-like isoform X1 [K05099; EC 2.7.10.1]
121319884: hepatocyte growth factor receptor-like isoform X1 [K05099; EC 2.7.10.1]
121296306: B-cadherin-like isoform X1 [K05689]
121325617: B-cadherin-like [K05689]
121297395: catenin alpha [K05691]
121317743: catenin alpha [K05691]
121324499: catenin alpha [K05691]
121325624: catenin alpha [K05691]
121331156: catenin alpha [K05691]
121294181: actin, cytoplasmic 2 [K05692]
121295310: actin, cytoplasmic type 5 [K05692]
121296069: actin, cytoplasmic type 5 [K05692]
121300962: actin, cytoplasmic 2 [K05692]
121321810: vinculin [K05700]
121325833: vinculin [K05700]
121297902: proto-oncogene tyrosine-protein kinase Src-like isoform X1 [K05704; EC 2.7.10.2]
121319190: proto-oncogene tyrosine-protein kinase Src-like [K05704; EC 2.7.10.2]
121322143: fibronectin-like isoform X1 [K05717]
121323388: fibronectin-like [K05717]
121311140: integrin beta 1 [K05719]
121314092: integrin beta 1 [K05719]
121313706: focal adhesion kinase 1-like isoform X1 [K05725; EC 2.7.10.2]
121315174: focal adhesion kinase 1 isoform X1 [K05725; EC 2.7.10.2]
bcar1 (121296232): breast cancer anti-estrogen resistance protein 1 isoform X1 [K05726]
121325511: breast cancer anti-estrogen resistance protein 1-like isoform X1 [K05726]
wasf2 (121308197): LOW QUALITY PROTEIN: wiskott-Aldrich syndrome protein family member 2 [K05748]
121315355: WAS protein family, member 1 [K05753]
121317563: WAS protein family, member 1 [K05753]
121303547: actin related protein 2/3 complex, subunit 5 [K05754]
121303631: actin related protein 2/3 complex, subunit 5 [K05754]
121327263: actin related protein 2/3 complex, subunit 5 [K05754]
121331020: actin related protein 2/3 complex, subunit 5 [K05754]
121297196: actin related protein 2/3 complex, subunit 3 [K05756]
121300050: actin related protein 2/3 complex, subunit 3 [K05756]
121296009: actin related protein 2/3 complex, subunit 1A/1B [K05757]
121301041: actin related protein 2/3 complex, subunit 1A/1B [K05757]
121301216: actin related protein 2/3 complex, subunit 1A/1B [K05757]
arpc1b (121330847): actin-related protein 2/3 complex subunit 1B [K05757]
121331286: actin related protein 2/3 complex, subunit 1A/1B [K05757]
121321930: actin related protein 2/3 complex, subunit 2 [K05758]
121322817: actin related protein 2/3 complex, subunit 2 [K05758]
121297073: paxillin-like [K05760]
121300236: paxillin-like [K05760]
121307750: paxillin-like [K05760]
121307781: paxillin-like isoform X1 [K05760]
121294676: cortactin [K06106]
121317963: cortactin [K06106]
121320128: cortactin [K06106]
121329867: cortactin [K06106]
ilk (121320427): integrin-linked protein kinase [K06272; EC 2.7.11.1]
121327760: integrin-linked protein kinase [K06272; EC 2.7.11.1]
shc1 (121307017): SHC-transforming protein 1 [K06279]
itga5 (121308882): integrin alpha-5 [K06484]
121318727: rho-related GTP-binding protein RhoG-like [K07863]
121297028: GRB2-associated-binding protein 1-like isoform X1 [K09593]
121321037: GRB2-associated-binding protein 1-like isoform X1 [K09593]
121321739: dedicator of cytokinesis protein 1 isoform X1 [K13708]
121326054: LOW QUALITY PROTEIN: dedicator of cytokinesis protein 1-like [K13708]
121328376: mitotic spindle assembly checkpoint protein MAD2B [K13728]
121328397: mitotic spindle assembly checkpoint protein MAD2B-like isoform X1 [K13728]
121296876: Rho GTPase-activating protein 10 [K13736]
arhgap10 (121321307): Rho GTPase-activating protein 10 [K13736]
121306813: septin 1 [K13737]
121322772: rho guanine nucleotide exchange factor 26-like isoform X1 [K13744]
121318838: septin-6 isoform X1 [K16939]
121323224: septin-2B-like isoform X1 [K16942]
121310052: actin-related protein 2 [K17260]
121310053: actin-related protein 2 [K17260]
121316120: actin-related protein 2 [K17260]
121317244: actin-related protein 2 [K17260]
shc2 (121301327): SHC-transforming protein 2 [K17447]
121302023: SHC-transforming protein 3-like isoform X1 [K17448]
121315808: SHC-transforming protein 3-like isoform X1 [K17448]
121294465: SHC-transforming protein 4-like isoform X1 [K17449]
121298902: SHC-transforming protein 3-like isoform X1 [K17449]
121310187: actin-related protein 3 [K18584]
121314056: actin-related protein 3 [K18584]
121322367: actin-related protein 3 [K18584]
121322931: actin-related protein 3 [K18584]
elmo3 (121325140): engulfment and cell motility protein 3 [K19241]
121304497: dynamin-2-like [K23484; EC 3.6.5.5]
121310203: dynamin-2-like [K23484; EC 3.6.5.5]
121318321: neural Wiskott-Aldrich syndrome protein [K23612]
wasla (121319782): LOW QUALITY PROTEIN: WASP like actin nucleation promoting factor a [K23612]
si:dkey-197j19.6 (121328341): wiskott-Aldrich syndrome protein [K23612]
